L-cysteine biosynthesis in Scleropages formosus

Class: Amino-acid biosynthesis. Proteins placed by automatic annotation (unreviewed entries).

Sub-pathway: L-cysteine from L-homocysteine and L-serine
Step 1 of 2: cystathionine beta-synthase (EC 4.2.1.22). Genes: LOC108920076 (A0A8C9RV27), cbs (A0A8C9SEG9)
  L-homocysteine + L-serine = L,L-cystathionine + H2O [RHEA:10112]
Step 2 of 2: cystathionine gamma-lyase (EC 4.4.1.1); homocysteine desulfhydrase (EC 4.4.1.2). Genes: cth (A0A8C9W520)
  L,L-cystathionine + H2O = 2-oxobutanoate + L-cysteine + NH4(+) [RHEA:14005]
  L-homocysteine + H2O = 2-oxobutanoate + hydrogen sulfide + NH4(+) + H(+) [RHEA:14501]
  L-homoserine = 2-oxobutanoate + NH4(+) [RHEA:24923]
  L-cysteine + H2O = hydrogen sulfide + pyruvate + NH4(+) + H(+) [RHEA:24931]
  L-selenocystathionine + H2O = L-selenocysteine + 2-oxobutanoate + NH4(+) [RHEA:31151]
Step 2 of 2: cystathionine gamma-lyase (EC 4.4.1.1); homocysteine desulfhydrase (EC 4.4.1.2). Genes: cth (A0A8C9W1X2)
  L,L-cystathionine + H2O = 2-oxobutanoate + L-cysteine + NH4(+) [RHEA:14005]
  L-homocysteine + H2O = 2-oxobutanoate + hydrogen sulfide + NH4(+) + H(+) [RHEA:14501]
  L-cysteine + H2O = hydrogen sulfide + pyruvate + NH4(+) + H(+) [RHEA:24931]
  L-homoserine = 2-oxobutanoate + NH4(+) [RHEA:24923]
  L-selenocystathionine + H2O = L-selenocysteine + 2-oxobutanoate + NH4(+) [RHEA:31151]
Step 2 of 2: cystathionine gamma-lyase (EC 4.4.1.1); homocysteine desulfhydrase (EC 4.4.1.2). Genes: cth (A0A8C9SXX3)
  L,L-cystathionine + H2O = 2-oxobutanoate + L-cysteine + NH4(+) [RHEA:14005]
  L-homoserine = 2-oxobutanoate + NH4(+) [RHEA:24923]
  L-homocysteine + H2O = 2-oxobutanoate + hydrogen sulfide + NH4(+) + H(+) [RHEA:14501]
  L-cysteine + H2O = hydrogen sulfide + pyruvate + NH4(+) + H(+) [RHEA:24931]
  L-selenocystathionine + H2O = L-selenocysteine + 2-oxobutanoate + NH4(+) [RHEA:31151]
Step 2 of 2: cystathionine gamma-lyase (EC 4.4.1.1); homocysteine desulfhydrase (EC 4.4.1.2). Genes: cth (A0A8C9TQK8)
  L,L-cystathionine + H2O = 2-oxobutanoate + L-cysteine + NH4(+) [RHEA:14005]
  L-cysteine + H2O = hydrogen sulfide + pyruvate + NH4(+) + H(+) [RHEA:24931]
  L-homocysteine + H2O = 2-oxobutanoate + hydrogen sulfide + NH4(+) + H(+) [RHEA:14501]
  L-homoserine = 2-oxobutanoate + NH4(+) [RHEA:24923]
  L-selenocystathionine + H2O = L-selenocysteine + 2-oxobutanoate + NH4(+) [RHEA:31151]
Step 2 of 2: cystathionine gamma-lyase (EC 4.4.1.1); homocysteine desulfhydrase (EC 4.4.1.2). Genes: cth (A0A8C9RUU9)
  L,L-cystathionine + H2O = 2-oxobutanoate + L-cysteine + NH4(+) [RHEA:14005]
  L-cysteine + H2O = hydrogen sulfide + pyruvate + NH4(+) + H(+) [RHEA:24931]
  L-homoserine = 2-oxobutanoate + NH4(+) [RHEA:24923]
  L-homocysteine + H2O = 2-oxobutanoate + hydrogen sulfide + NH4(+) + H(+) [RHEA:14501]
  L-selenocystathionine + H2O = L-selenocysteine + 2-oxobutanoate + NH4(+) [RHEA:31151]
